Polypeptide chain elongation in Bipolaris victoriae FI3

Class: Protein biosynthesis. Proteins placed by automatic annotation (unreviewed entries).

Member. Genes: COCVIDRAFT_30166 (W7DXR7)
  ATP + H2O = ADP + phosphate + H(+) [RHEA:13065]
Other members. Genes: MEF1 (COCVIDRAFT_87432, W7ELY6)
